# Protein translocation > plasmodesmata intercellular trafficking

Organism: Quercus lobata
Source: MapMan bin assignment (PLAZA 5.0)

Protein translocation > plasmodesmata intercellular trafficking > regulatory protein (SIEL) (1):
- QL07p033902

Protein translocation > plasmodesmata intercellular trafficking > regulatory protein (MPB2C) (1):
QL10p020742

Identifier: 23.6
Parent bin: Protein translocation
Child terms with annotated genes: Protein translocation > plasmodesmata intercellular trafficking > regulatory protein (SIEL) (1); Protein translocation > plasmodesmata intercellular trafficking > regulatory protein (MPB2C) (1)
